tRNA charging

Organism: Bacillus subtilis 168
Source: BsubCyc 2.6
This pathway was predicted computationally in this organism.

Identifier: TRNA-CHARGING-PWY
Pathway class: Aminoacyl-tRNA Charging; Metabolic Clusters
Evidence: computational

Steps:
1. H+ + a tRNAGly + glycine + ATP => a glycyl-[tRNAGly] + diphosphate + AMP (EC 6.1.1.14; GLYCINE--TRNA-LIGASE-RXN)
   enzyme: glycyl-tRNA synthetase, encoded by glyS (BSU25260) + glyQ (BSU25270)
2. H+ + a tRNAHis + L-histidine + ATP => an L-histidyl-[tRNAHis] + diphosphate + AMP (EC 6.1.1.21; HISTIDINE--TRNA-LIGASE-RXN)
   enzyme: histidyl-tRNA synthetase, encoded by hisS (BSU27560)
3. H+ + L-lysine + a tRNALys + ATP => an L-lysyl-[tRNALys] + diphosphate + AMP (EC 6.1.1.6; LYSINE--TRNA-LIGASE-RXN)
   enzyme: lysyl-tRNA synthetase, encoded by lysS (BSU00820)
4. H+ + a tRNAMet + L-methionine + ATP => an L-methionyl-[elongator tRNAMet] + diphosphate + AMP (EC 6.1.1.10; METHIONINE--TRNA-LIGASE-RXN)
   enzyme: methionyl-tRNA synthetase, encoded by metS (BSU00380)
5. H+ + a tRNAPhe + L-phenylalanine + ATP => an L-phenylalanyl-[tRNAPhe] + diphosphate + AMP (EC 6.1.1.20; PHENYLALANINE--TRNA-LIGASE-RXN)
   enzyme: phenylalanyl-tRNA synthetase, encoded by pheT (BSU28630) + pheS (BSU28640)
6. H+ + a tRNAPro + L-proline + ATP => an L-prolyl-[tRNAPro] + diphosphate + AMP (EC 6.1.1.15; PROLINE--TRNA-LIGASE-RXN)
   enzyme: prolyl-tRNA synthetase, encoded by proS (BSU16570)
7. H+ + a tRNAser + L-serine + ATP => an L-seryl-[tRNAser] + diphosphate + AMP (EC 6.1.1.11; SERINE--TRNA-LIGASE-RXN)
   enzyme: seryl-tRNA synthetase, encoded by serS (BSU00130)
8. H+ + a tRNAThr + L-threonine + ATP => an L-threonyl-[tRNAThr] + diphosphate + AMP (EC 6.1.1.3; THREONINE--TRNA-LIGASE-RXN)
   enzyme: threonyl-tRNA synthetase, encoded by thrZ (BSU37560), thrS (BSU28950)
9. H+ + L-tryptophan + a tRNATrp + ATP => AMP + diphosphate + an L-tryptophanyl-[tRNATrp] (EC 6.1.1.2; TRYPTOPHAN--TRNA-LIGASE-RXN)
   enzyme: tryptophanyl-tRNA synthetase, encoded by trpS (BSU11420)
10. H+ + a tRNATyr + L-tyrosine + ATP => an L-tyrosyl-[tRNATyr] + diphosphate + AMP (EC 6.1.1.1; TYROSINE--TRNA-LIGASE-RXN)
   enzyme: tyrosyl-tRNA synthetase, encoded by tyrZ (BSU38460), tyrS (BSU29670)
11. H+ + tRNAasp + L-aspartate + ATP => an L-aspartyl-[tRNAasp] + diphosphate + AMP (EC 6.1.1.12; ASPARTATE--TRNA-LIGASE-RXN)
   enzyme: aspartyl-tRNA synthetase, encoded by aspS (BSU27550)
12. H+ + tRNAAsn + L-asparagine + ATP => an L-asparaginyl-[tRNAAsn] + diphosphate + AMP (EC 6.1.1.22; ASPARAGINE--TRNA-LIGASE-RXN)
   enzyme: asparaginyl-tRNA synthetase, encoded by asnS (BSU22360)
13. H+ + a tRNAAla + L-alanine + ATP => an L-alanyl-[tRNAAla] + diphosphate + AMP (EC 6.1.1.7; ALANINE--TRNA-LIGASE-RXN)
   enzyme: alanyl-tRNA synthetase, encoded by alaS (BSU27410)
14. H+ + a tRNAVal + L-valine + ATP => an L-valyl-[tRNAVal] + diphosphate + AMP (EC 6.1.1.9; VALINE--TRNA-LIGASE-RXN)
   enzyme: valyl-tRNA synthetase, encoded by valS (BSU28090)
15. H+ + a tRNALeu + L-leucine + ATP => an L-leucyl-[tRNALeu] + diphosphate + AMP (EC 6.1.1.4; LEUCINE--TRNA-LIGASE-RXN)
   enzyme: leucyl-tRNA synthetase, encoded by leuS (BSU30320)
16. H+ + a tRNAIle + L-isoleucine + ATP => an L-isoleucyl-[tRNAIle] + diphosphate + AMP (EC 6.1.1.5; ISOLEUCINE--TRNA-LIGASE-RXN)
   enzyme: isoleucyl-tRNA synthetase, encoded by ileS (BSU15430)
17. a tRNAglu + L-glutamate + ATP + H+ => an L-glutamyl-[tRNAGlu] + diphosphate + AMP (EC 6.1.1.17; GLURS-RXN)
   enzyme: glutamyl-tRNA synthetase, encoded by gltX (BSU00920)
18. H+ + a tRNAGln + L-glutamine + ATP => an L-glutaminyl-[tRNAGln] + diphosphate + AMP (EC 6.1.1.18; GLUTAMINE--TRNA-LIGASE-RXN)
   no enzyme is linked to this step in the database
19. H+ + a tRNACys + L-cysteine + ATP => an L-cysteinyl-[tRNACys] + diphosphate + AMP (EC 6.1.1.16; CYSTEINE--TRNA-LIGASE-RXN)
   enzyme: cysteinyl-tRNA synthetase, encoded by cysS (BSU00940)
20. H+ + a tRNAArg + L-arginine + ATP => an L-arginyl-[tRNAArg] + diphosphate + AMP (EC 6.1.1.19; ARGININE--TRNA-LIGASE-RXN)
   enzyme: arginyl-tRNA synthetase, encoded by argS (BSU37330)

Genes (109): glyS, glyQ, hisS, lysS, metS, pheT, pheS, proS, serS, thrZ, thrS, trpS, tyrZ, tyrS, aspS, asnS, alaS, valS, leuS, ileS, gltX, cysS, argS, trnE-Gly, trnI-Gly, trnB-Gly2, trnJ-Gly, trnB-Gly1, trnSL-Gly1, glyTB, trnB-His, trnD-His, trnY-Lys, trnJ-Lys, trnB-Lys, trnS-Lys, trnSL-Met1, trnB-Met1, trnD-Met, trnB-Met2, trnE-Met, trnB-Met3, trnY-Phe, trnB-Phe, trnD-Phe, trnJ-Pro, trnB-Pro, trnI-Pro, trnS-Ser, trnB-Ser2, trnD-Ser, trnSL-Ser1, trnB-Ser1, trnD-Thr, trnI-Thr, trnSL-Thr1, trnJ-Thr, trnB-Thr, trnD-Trp, trnSL-Tyr1, trnD-Tyr, trnY-Asp, trnB-Asp, trnD-Asp, trnE-Asp, asnTA, trnI-Asn, trnB-Asn, trnS-Asn, trnO-Ala, trnA-Ala, trnI-Ala, trnSL-Ala1, trnJ-Ala, trnB-Ala, trnSL-Val2, trnJ-Val, trnSL-Val1, trnB-Val, trnD-Val, leuTA, trnS-Leu2, trnJ-Leu2, trnS-Leu1, trnB-Leu2, trnJ-Leu1, leuTB, trnB-Leu1, trnA-Ile, trnB-Ile2, trnO-Ile, trnY-Glu, trnB-Glu, trnSL-Glu1, trnS-Glu, trnD-Glu, trnSL-Glu2, trnS-Gln, trnD-Gln, trnSL-Gln2, trnSL-Gln1, cysTA, trnJ-Arg, trnE-Arg, trnSL-Arg1, trnB-Arg, trnSL-Arg2, trnI-Arg, trnQ-Arg
